Starch and sucrose metabolism - Spiroplasma diminutum
KEGG pathway sdi00500
Organism: Spiroplasma diminutum (Prokaryotes > Bacteria > Mycoplasmatota > Spiroplasma)
Derived from the reference map by orthology, which does not show that the pathway is active here.
Class: Metabolism > Carbohydrate metabolism

Reactions
D-Glucose 1-phosphate <=> D-Glucose 6-phosphate (R08639, EC 5.4.2.2). Catalysed by phosphoglucomutase: manB (SDIMI_v3c02690).
D-Glucose => D-Glucose 6-phosphate. ATP + D-Glucose <=> ADP + D-Glucose 6-phosphate (R00299, EC 2.7.1.2). Catalysed by glucokinase: SDIMI_v3c05610, glk (SDIMI_v3c01930), glk (SDIMI_v3c04140).
D-Glucose 6-phosphate <=> D-Fructose 6-phosphate (R00771, EC 5.3.1.9). Catalysed by glucose-6-phosphate isomerase: pgi (SDIMI_v3c06470).
alpha,alpha'-Trehalose 6-phosphate => D-Glucose + D-Glucose 6-phosphate. H2O + alpha,alpha'-Trehalose 6-phosphate <=> D-Glucose + D-Glucose 6-phosphate (R00837, EC 3.2.1.93). Catalysed by trehalose-6-phosphate hydrolase: treA (SDIMI_v3c05130).
alpha,alpha-Trehalose => alpha,alpha'-Trehalose 6-phosphate. alpha,alpha-Trehalose + Protein N(pi)-phospho-L-histidine <=> alpha,alpha'-Trehalose 6-phosphate + Protein histidine (R02780, EC 2.7.1.201). Catalysed by sugar PTS system EIIA component: crr (SDIMI_v3c01110); trehalose PTS system EIIBC or EIIBCA component: treB (SDIMI_v3c01490), treB (SDIMI_v3c05310), treB (SDIMI_v3c04890), treB (SDIMI_v3c05140).
Cellobiose => 6-Phospho-beta-D-glucosyl-(1,4)-D-glucose. Protein N(pi)-phospho-L-histidine + Cellobiose <=> Protein histidine + 6-Phospho-beta-D-glucosyl-(1,4)-D-glucose (R11172, EC 2.7.1.205). Catalysed by cellobiose PTS system EIIA component: celC (SDIMI_v3c04980), celC (SDIMI_v3c01920); cellobiose PTS system EIIB component: SDIMI_v3c05100, celA (SDIMI_v3c01960); cellobiose PTS system EIIC component: celB (SDIMI_v3c05090), celB (SDIMI_v3c01950).
6-Phospho-beta-D-glucosyl-(1,4)-D-glucose => D-Glucose 6-phosphate + D-Glucose. 6-Phospho-beta-D-glucosyl-(1,4)-D-glucose + H2O <=> D-Glucose + D-Glucose 6-phosphate (R00839, EC 3.2.1.86). Catalysed by 6-phospho-beta-glucosidase: SDIMI_v3c04880, bgl (SDIMI_v3c05320), bgl (SDIMI_v3c05390), SDIMI_v3c05690.
Maltose => Maltose 6'-phosphate. Protein N(pi)-phospho-L-histidine + Maltose <=> Protein histidine + Maltose 6'-phosphate (R04111, EC 2.7.1.208). Catalysed by sugar PTS system EIIA component: crr.
Sucrose => D-Glucose + D-Fructose. Sucrose + H2O <=> D-Fructose + D-Glucose (R00801, EC 3.2.1.26). Catalysed by beta-fructofuranosidase: scrB (SDIMI_v3c01500), scrB (SDIMI_v3c04930).
D-Fructose => D-Fructose 6-phosphate. ATP + D-Fructose <=> ADP + D-Fructose 6-phosphate (R00760, EC 2.7.1.4). Catalysed by fructokinase: scrK (SDIMI_v3c04920).
Sucrose => Sucrose 6-phosphate. Sucrose + Protein N(pi)-phospho-L-histidine <=> Sucrose 6-phosphate + Protein histidine (R00811, EC 2.7.1.211). Catalysed by sucrose PTS system EIIBCA or EIIBC component: scrA (SDIMI_v3c04960), SDIMI_v3c05710, scrA (SDIMI_v3c04940).
Sucrose 6-phosphate => D-Fructose + D-Glucose 6-phosphate. Sucrose 6-phosphate + H2O <=> D-Fructose + D-Glucose 6-phosphate (R03921, EC 3.2.1.26). Catalysed by beta-fructofuranosidase: scrB.
